Bradyrhizobium genosp. A BDV5028
================================

Carbohydrate-active enzymes of this genome, by CAZy family (locus or protein name [GenBank protein]).
Taxonomy ID: 83626
Lineage: cellular organisms; Bacteria; Pseudomonadati; Pseudomonadota; Alphaproteobacteria; Hyphomicrobiales; Nitrobacteraceae; Bradyrhizobium; unclassified Bradyrhizobium
Glycoside Hydrolases (GH) in 51 proteins; GlycosylTransferases (GT) in 73 proteins; Polysaccharide Lyases (PL) in 1 proteins; Carbohydrate Esterases (CE) in 9 proteins; Carbohydrate-Binding Modules (CBM) in 6 proteins

GH1
  ACP2YP_28525 [XRZ34063.1]
  ACP2YP_05075 [XRZ36934.1]
GH3
  ACP2YP_37340 [XRZ35619.1]
GH10
  ACP2YP_08860 [XRZ37637.1]
GH13
  ACP2YP_31340 (TreS) [XRZ34577.1]
  ACP2YP_39005 [XRZ35924.1]
  ACP2YP_31335 [XRZ34576.1]
  ACP2YP_31360 (TreY) [XRZ34581.1]
  ACP2YP_39010 [XRZ35925.1]
  ACP2YP_36480 [XRZ35461.1]
GH15
  ACP2YP_31325 [XRZ34574.1]
GH16
  ACP2YP_05070 [XRZ36933.1]
GH17
  ACP2YP_20475 [XRZ39728.1]
GH17+GT2
  ACP2YP_20485 [XRZ32565.1]
GH18
  ACP2YP_32835 [XRZ34858.1]
GH23
  ACP2YP_22730 [XRZ32983.1]
  ACP2YP_23030 [XRZ33039.1]
  ACP2YP_12050 [XRZ38223.1]
  ACP2YP_23400 [XRZ33111.1]
  ACP2YP_30755 [XRZ34469.1]
  ACP2YP_16245 [XRZ39004.1]
  ACP2YP_34795 [XRZ35165.1]
  ACP2YP_20575 [XRZ32582.1]
  ACP2YP_21305 [XRZ32719.1]
  ACP2YP_25350 [XRZ33462.1]
GH24
  ACP2YP_20555 [XRZ32578.1]
GH31
  ACP2YP_36930 [XRZ35547.1]
  ACP2YP_36765 [XRZ35515.1]
GH39
  ACP2YP_23330 [XRZ33098.1]
GH74
  ACP2YP_14245 [XRZ38629.1]
  ACP2YP_11465 [XRZ38120.1]
  ACP2YP_14255 [XRZ38631.1]
GH77
  ACP2YP_31330 (MalQ) [XRZ34575.1]
GH79
  ACP2YP_31495 [XRZ34607.1]
GH102
  ACP2YP_01325 [XRZ36223.1]
GH103
  ACP2YP_32240 [XRZ34749.1]
  ACP2YP_16940 [XRZ39127.1]
  ACP2YP_21085 [XRZ32679.1]
  ACP2YP_09755 [XRZ37798.1]
  ACP2YP_30915 [XRZ34498.1]
  ACP2YP_35700 [XRZ39887.1]
  ACP2YP_19330 [XRZ39579.1]
GH130
  ACP2YP_31140 [XRZ34542.1]
GH172
  ACP2YP_16925 [XRZ39125.1]
GH176
  ACP2YP_12285 [XRZ38264.1]
GH186
  ACP2YP_32605 [XRZ34816.1]
GHnc
  ACP2YP_31765 [XRZ34657.1]
  ACP2YP_25930 [XRZ33569.1]
GT2
  ACP2YP_14155 [XRZ38612.1]
  ACP2YP_14300 [XRZ38639.1]
  ACP2YP_23245 [XRZ33082.1]
  ACP2YP_27745 [XRZ33919.1]
  ACP2YP_23265 [XRZ33086.1]
  ACP2YP_14210 [XRZ39681.1]
  ACP2YP_25970 [XRZ33577.1]
  ACP2YP_27560 [XRZ33885.1]
  ACP2YP_06215 [XRZ37142.1]
  ACP2YP_32600 (MdoH) [XRZ34815.1]
  ACP2YP_33280 (NodC) [XRZ34936.1]
  ACP2YP_27240 [XRZ33822.1]
  ACP2YP_09760 [XRZ39636.1]
  ACP2YP_09835 [XRZ37813.1]
  ACP2YP_27500 (fragment) [XRZ33873.1]
  ACP2YP_19645 [XRZ39722.1]
  ACP2YP_33755 [XRZ35015.1]
  ACP2YP_05970 [XRZ39600.1]
  ACP2YP_09375 [XRZ37728.1]
  ACP2YP_11140 [XRZ38060.1]
  ACP2YP_27775 (fragment) [XRZ33924.1]
  ACP2YP_05965 [XRZ37097.1]
  ACP2YP_19690 [XRZ32416.1]
GT4
  ACP2YP_11525 (fragment) [XRZ38130.1]
  ACP2YP_14195 [XRZ38620.1]
  ACP2YP_23320 [XRZ33096.1]
  ACP2YP_11600 [XRZ38143.1]
  ACP2YP_09420 [XRZ37737.1]
  ACP2YP_11475 [XRZ38122.1]
  ACP2YP_12275 [XRZ38262.1]
  ACP2YP_27495 [XRZ33872.1]
  ACP2YP_29655 [XRZ34264.1]
  ACP2YP_30660 [XRZ34450.1]
  ACP2YP_27325 [XRZ33838.1]
  ACP2YP_14175 [XRZ38616.1]
  ACP2YP_31135 [XRZ34541.1]
  ACP2YP_27130 [XRZ33801.1]
  ACP2YP_09400 [XRZ37733.1]
  ACP2YP_14315 (fragment) [XRZ38642.1]
  ACP2YP_22330 [XRZ32909.1]
  ACP2YP_09405 [XRZ37734.1]
  ACP2YP_27635 [XRZ33899.1]
  ACP2YP_23310 [XRZ33094.1]
  ACP2YP_11550 [XRZ38134.1]
  ACP2YP_27515 [XRZ33876.1]
  ACP2YP_09425 [XRZ37738.1]
GT5
  ACP2YP_29745 (GlgA) [XRZ34282.1]
  ACP2YP_12400 (GlgA) [XRZ38287.1]
GT9
  ACP2YP_27275 (WaaF) [XRZ33829.1]
GT19
  ACP2YP_21615 (LpxB) [XRZ32776.1]
GT20
  ACP2YP_02860 [XRZ36512.1]
GT25
  ACP2YP_25950 (fragment) [XRZ33573.1]
GT26
  ACP2YP_05950 [XRZ37094.1]
  ACP2YP_23305 [XRZ33093.1]
  ACP2YP_14100 [XRZ38601.1]
GT28
  ACP2YP_30495 (MurG) [XRZ34420.1]
GT30
  ACP2YP_06285 [XRZ37156.1]
GT32
  ACP2YP_02085 [XRZ36365.1]
  ACP2YP_25905 [XRZ33564.1]
GT35
  ACP2YP_03895 [XRZ36707.1]
GT39
  ACP2YP_09580 [XRZ39633.1]
GT41
  ACP2YP_22745 [XRZ32985.1]
GT51
  ACP2YP_13910 [XRZ38566.1]
  ACP2YP_38830 (MtgA) [XRZ35893.1]
  ACP2YP_38965 [XRZ39924.1]
  ACP2YP_19675 (PbpC) [XRZ32413.1]
  ACP2YP_18955 [XRZ39508.1]
GT61
  ACP2YP_14185 (fragment) [XRZ38618.1]
GT112
  ACP2YP_04700 [XRZ36862.1]
GT119
  ACP2YP_30500 (FtsW) [XRZ34421.1]
GTnc
  ACP2YP_10180 [XRZ37879.1]
  ACP2YP_13665 [XRZ38523.1]
PL1
  ACP2YP_33090 [XRZ34902.1]
CE4
  ACP2YP_33285 (NodB) [XRZ34937.1]
  ACP2YP_18250 [XRZ39377.1]
  ACP2YP_01760 [XRZ36302.1]
  ACP2YP_28450 (PuuE) [XRZ34049.1]
  ACP2YP_23195 [XRZ33072.1]
  ACP2YP_23190 [XRZ33071.1]
CE9
  ACP2YP_15265 (NagA) [XRZ38817.1]
CE11
  ACP2YP_30460 (LpxC) [XRZ34414.1]
CE17
  ACP2YP_12140 (fragment) [XRZ38240.1]
CBM48+GH13
  ACP2YP_31345 (GlgB) [XRZ34578.1]
  ACP2YP_31355 (TreZ) [XRZ34580.1]
  ACP2YP_31350 (GlgX) [XRZ34579.1]
CBM50
  ACP2YP_02700 [XRZ36483.1]
CBM50+CBM50
  ACP2YP_21155 [XRZ32693.1]
CBMnc
  ACP2YP_06075 [XRZ37115.1]